Poly-(R)-3-hydroxybutanoate biosynthesis in Sphingomonas oligophenolica

Class: Biopolymer metabolism. Proteins placed by automatic annotation (unreviewed entries).

Other members. Genes: EAH84_10850 (A0A502CIU5)
